AMP biosynthesis via de novo pathway in Clostridium cylindrosporum DSM 605

Class: Purine metabolism. Proteins placed by automatic annotation (unreviewed entries).

Sub-pathway: AMP from IMP
Step 1 of 2: adenylosuccinate synthase (EC 6.3.4.4). Genes: purA (CLCY_3c00870, A0A0J8D6W7)
  IMP + L-aspartate + GTP = N(6)-(1,2-dicarboxyethyl)-AMP + GDP + phosphate + 2 H(+) [RHEA:15753]
Step 2 of 2: adenylosuccinate lyase (EC 4.3.2.2). Genes: purB (CLCY_7c00890, A0A0J8DB34)
  N(6)-(1,2-dicarboxyethyl)-AMP = fumarate + AMP [RHEA:16853]
  (2S)-2-[5-amino-1-(5-phospho-beta-D-ribosyl)imidazole-4-carboxamido]succinate = 5-amino-1-(5-phospho-beta-D-ribosyl)imidazole-4-carboxamide + fumarate [RHEA:23920]
